KDO(2)-lipid A biosynthesis in Burkholderia ambifaria AMMD

Class: Glycolipid biosynthesis. Proteins placed by automatic annotation (unreviewed entries).

Other members. Genes: acpP (Bamb_1000, Q0BH14)
